Glycerol fermentation in Babjeviella inositovora NRRL Y-12698

Class: Polyol metabolism. Proteins placed by automatic annotation (unreviewed entries).

Sub-pathway: glycerone phosphate from glycerol (oxidative route)
Step 2 of 2: glycerone kinase (EC 2.7.1.29); triokinase (EC 2.7.1.28). Genes: BABINDRAFT_163125 (A0A1E3QKW8)
  dihydroxyacetone + ATP = dihydroxyacetone phosphate + ADP + H(+) [RHEA:15773]
  D-glyceraldehyde + ATP = D-glyceraldehyde 3-phosphate + ADP + H(+) [RHEA:13941]
